Glycolate biosynthesis in Mesorhizobium denitrificans

Class: Organic acid metabolism. Proteins placed by automatic annotation (unreviewed entries).

Sub-pathway: glycolate from 2-phosphoglycolate
Step 1 of 1: phosphoglycolate phosphatase (EC 3.1.3.18). Genes: DY251_20910 (A0A371X1Y8), gph (DY251_14730, A0A371XC29)
  2-phosphoglycolate + H2O = glycolate + phosphate [RHEA:14369]
